MapMan bin: RNA biosynthesis > RNA polymerase II-dependent transcription > transcription initiation > TATA box-binding protein (TBP) regulation > NC2 regulator heterodimer > component beta
Species: Populus trichocarpa
Database: MapMan bin assignment (PLAZA 5.0)
Identifier: 15.3.3.6.1.2
Parent bin: RNA biosynthesis > RNA polymerase II-dependent transcription > transcription initiation > TATA box-binding protein (TBP) regulation > NC2 regulator heterodimer

Genes assigned to this bin (2):
- LOC18105691 (protein Dr1 homolog)
- LOC7490081 (protein Dr1 homolog)
